A KEGG organism pathway
Organism: Pseudomonas iranensis (Prokaryotes > Bacteria > other Gammaproteobacteria > Pseudomonas)
Genes are placed on KEGG's reference pathway by orthology. The organism may not use every step.
Only part of this genome's gene assignments is listed here.

[Reactions]
Homogentisate => 4-Maleylacetoacetate. Homogentisate + Oxygen <=> 4-Maleylacetoacetate (R02519, EC 1.13.11.5). Catalysed by homogentisate 1,2-dioxygenase: hmgA (HU724_005440).
4-Maleylacetoacetate <=> 4-Fumarylacetoacetate (R03181, EC 5.2.1.2). Catalysed by maleylacetoacetate isomerase: maiA (HU724_005450).
4-Fumarylacetoacetate => Fumarate + Acetoacetate. Acetoacetate + Fumarate <=> 4-Fumarylacetoacetate + H2O (R01364, EC 3.7.1.2). Catalysed by fumarylacetoacetase: fahA (HU724_005445).
Acrylic acid => Propenoyl-CoA. Acetyl-CoA + Acrylic acid <=> Acetate + Propenoyl-CoA (R05509, EC 2.8.3.12). Catalysed by glutaconate CoA-transferase, subunit A: HU724_007105; glutaconate CoA-transferase, subunit B: HU724_007110.
Acrylamide => Acrylic acid. Acrylic acid + Ammonia <=> Acrylamide + H2O (R05551, EC 3.5.1.4). Catalysed by amidase: HU724_015355.
2-Phenylacetamide => Phenylacetic acid. 2-Phenylacetamide + H2O <=> Phenylacetic acid + Ammonia (R02540, EC 3.5.1.4). Catalysed by amidase: HU724_015355.
Phenylacetonitrile => Phenylacetic acid. Phenylacetonitrile + 2 H2O <=> Phenylacetic acid + Ammonia (R07855, EC 3.5.5.1). Catalysed by nitrilase: HU724_014570.

This pathway is Styrene degradation - Pseudomonas iranensis.
KEGG pathway pie00643
Class: Metabolism > Xenobiotics biodegradation and metabolism
